Organism: Chryseobacterium taiwanense. Proteins placed by automatic annotation (unreviewed entries).

Sub-pathway: L-homocysteine from O-succinyl-L-homoserine
Step 1 of 1. Genes: metZ (RM51_01355, A0A0B4DL41)
  O-succinyl-L-homoserine + hydrogen sulfide = L-homocysteine + succinate [RHEA:27826]

Sub-pathway: L-homoserine from L-aspartate
Step 1 of 3: aspartate kinase (EC 2.7.2.4). Genes: RM51_04460 (A0A0B4DBB0), RM51_07975 (A0A0B4EAD4)
  L-aspartate + ATP = 4-phospho-L-aspartate + ADP [RHEA:23776]
Step 1 of 3: aspartate kinase (EC 2.7.2.4); homoserine dehydrogenase (EC 1.1.1.3). Genes: RM51_09165 (A0A0B4D3J1)
  L-aspartate + ATP = 4-phospho-L-aspartate + ADP [RHEA:23776]
  L-homoserine + NAD(+) = L-aspartate 4-semialdehyde + NADH + H(+) [RHEA:15757]
  L-homoserine + NADP(+) = L-aspartate 4-semialdehyde + NADPH + H(+) [RHEA:15761]
Step 2 of 3: aspartate-semialdehyde dehydrogenase (EC 1.2.1.11). Genes: asd (RM51_00385, A0A0B4DE39)
  L-aspartate 4-semialdehyde + phosphate + NADP(+) = 4-phospho-L-aspartate + NADPH + H(+) [RHEA:24284]
Step 3 of 3: homoserine dehydrogenase (EC 1.1.1.3). Genes: RM51_01350 (A0A0B4CV77)
  L-homoserine + NAD(+) = L-aspartate 4-semialdehyde + NADH + H(+) [RHEA:15757]
  L-homoserine + NADP(+) = L-aspartate 4-semialdehyde + NADPH + H(+) [RHEA:15761]

Sub-pathway: L-methionine from L-homocysteine (MetE route)
Step 1 of 1: 5-methyltetrahydropteroyltriglutamate--homocysteine S-methyltransferase (EC 2.1.1.14). Genes: metE (RM51_17030, A0A0B4DB07)
  5-methyltetrahydropteroyltri-L-glutamate + L-homocysteine = tetrahydropteroyltri-L-glutamate + L-methionine [RHEA:21196]

Pathway: L-methionine biosynthesis via de novo pathway (amino-acid biosynthesis) in Chryseobacterium taiwanense.
